Predicted complex EHD1-EHD3-EHD4
Organism: Homo sapiens
Complex Portal accession: CPX-12300

Components:
1. EHD4 (EH domain-containing protein 4, UniProt Q9H223)
2. EHD1 (EH domain-containing protein 1, UniProt Q9H4M9)
3. EHD3 (EH domain-containing protein 3, UniProt Q9NZN3)

hu.MAP: huMAP3_07540.1
Evidence: machine learning method evidence used in automatic assertion (ECO:0008004)